Pathway: Monobactam biosynthesis - Streptomyces angustmyceticus
KEGG pathway sanu00261
Organism: Streptomyces angustmyceticus (Prokaryotes > Bacteria > Actinomycetota > Streptomyces)
The steps and any description are KEGG's general ones. This genome's genes are matched to them by orthology.
Class: Metabolism > Biosynthesis of other secondary metabolites

[Reactions]
L-4-Hydroxyphenylglycine + L-Arginine + L-Serine => Nocardicin G. 5 ATP + 3 L-4-Hydroxyphenylglycine + L-Arginine + L-Serine + H2O <=> 5 AMP + 5 Diphosphate + Nocardicin G + L-4-Hydroxyphenylglycyl-L-arginine (R10880). Catalysed by MbtH protein: K7396_32785.
L-Aspartate => 4-Phospho-L-aspartate. ATP + L-Aspartate <=> ADP + 4-Phospho-L-aspartate (R00480, EC 2.7.2.4). Catalysed by aspartate kinase: K7396_16600.
Sulfate => Adenylyl sulfate. ATP + Sulfate <=> Diphosphate + Adenylyl sulfate (R00529, EC 2.7.7.4). Catalysed by sulfate adenylyltransferase subunit 1: K7396_08255; sulfate adenylyltransferase subunit 2: cysD (K7396_08250).
Pyruvate + L-Aspartate 4-semialdehyde => (2S,4S)-4-Hydroxy-2,3,4,5-tetrahydrodipicolinate. L-Aspartate 4-semialdehyde + Pyruvate <=> (2S,4S)-4-Hydroxy-2,3,4,5-tetrahydrodipicolinate + H2O (R10147, EC 4.3.3.7). Catalysed by 4-hydroxy-tetrahydrodipicolinate synthase: dapA (K7396_09820), K7396_25645, dapA (K7396_27370), K7396_31425.
(2S,4S)-4-Hydroxy-2,3,4,5-tetrahydrodipicolinate => 2,3,4,5-Tetrahydrodipicolinate. 2,3,4,5-Tetrahydrodipicolinate + NAD+ + H2O <=> (2S,4S)-4-Hydroxy-2,3,4,5-tetrahydrodipicolinate + NADH + H+ (R04198, EC 1.17.1.8). Catalysed by 4-hydroxy-tetrahydrodipicolinate reductase: dapB (K7396_09845).
(2S,4S)-4-Hydroxy-2,3,4,5-tetrahydrodipicolinate => 2,3,4,5-Tetrahydrodipicolinate. 2,3,4,5-Tetrahydrodipicolinate + NADP+ + H2O <=> (2S,4S)-4-Hydroxy-2,3,4,5-tetrahydrodipicolinate + NADPH + H+ (R04199, EC 1.17.1.8). Catalysed by 4-hydroxy-tetrahydrodipicolinate reductase: dapB.
L-Tyrosine + 4-Hydroxyphenylglyoxylate => L-4-Hydroxyphenylglycine + 3-(4-Hydroxyphenyl)pyruvate. 4-Hydroxyphenylglyoxylate + L-Tyrosine <=> L-4-Hydroxyphenylglycine + 3-(4-Hydroxyphenyl)pyruvate (R06626, EC 2.6.1.103). Catalysed by (S)-3,5-dihydroxyphenylglycine transaminase: K7396_35170.
3-(4-Hydroxyphenyl)pyruvate => (S)-4-Hydroxymandelate. 3-(4-Hydroxyphenyl)pyruvate + Oxygen <=> (S)-4-Hydroxymandelate + CO2 (R06632, EC 1.13.11.46). Catalysed by 4-hydroxymandelate synthase: hppD (K7396_35155).
(S)-4-Hydroxymandelate => 4-Hydroxyphenylglyoxylate. (S)-4-Hydroxymandelate + Oxygen <=> 4-Hydroxyphenylglyoxylate + Hydrogen peroxide (R06633, EC 1.1.3.46). Catalysed by 4-hydroxymandelate oxidase: K7396_35160.

[Other genes on the map]
K7396_16595: aspartate-semialdehyde dehydrogenase [K00133; EC 1.2.1.11]
K7396_23820: aspartate-semialdehyde dehydrogenase [K00133; EC 1.2.1.11]
